MapMan bin: RNA processing > pre-RNA splicing > U2-type-intron-specific major spliceosome > U1/U2/U4/U5-associated Sm accessory ribonucleoprotein complex > component Sm-D3
Species: Oryza sativa Japonica Group
Database: MapMan bin assignment (MapMan store resource 541)
Identifier: 16.1.1.6.4
Parent bin: RNA processing > pre-RNA splicing > U2-type-intron-specific major spliceosome > U1/U2/U4/U5-associated Sm accessory ribonucleoprotein complex

Genes assigned to this bin (2):
- LOC4327991 (small nuclear ribonucleoprotein SmD3b)
- LOC4332206 (small nuclear ribonucleoprotein SmD3b)
